External stimuli response > temperature > sensing and signalling > transcriptional coactivator (HEMERA)
Punica granatum, MapMan bin assignment (PLAZA 5.0)

Identifier: 26.4.1.3
Parent bin: External stimuli response > temperature > sensing and signalling

Genes assigned to this bin (1):
- PGR102G3344
